A KEGG organism pathway
Organism: Mangifera indica (mango) (Eukaryotes > Plants > Eudicots > Sumac family)
Projected from a reference pathway through KEGG orthologs, so not all of it need apply to this organism.

Interactions and regulation (reference wiring, genes placed by orthology)
* Key: -> activation, -| inhibition, => induced expression, =| repressed expression, --- binding, -+- dissociation, ..> indirect effect, -/- lost interaction, ... state change.
* 123219093 [PEX1] is linked to 123223864 [PEX6] (relation type not given)
* 123196961 [PEX13] is linked to 123211935 [PEX14] (relation type not given)

Genes
* 123196379: isocitrate dehydrogenase [NADP]-like [K00031; EC 1.1.1.42]
* 123197283: isocitrate dehydrogenase [NADP]-like isoform X1 [K00031; EC 1.1.1.42]
* 123197920: isocitrate dehydrogenase [NADP] [K00031; EC 1.1.1.42]
* 123222449: isocitrate dehydrogenase [NADP], chloroplastic/mitochondrial-like isoform X1 [K00031; EC 1.1.1.42]
* 123208797: xanthine dehydrogenase 1-like [K00106; EC 1.17.1.4, 1.17.3.2]
* 123196764: acyl-coenzyme A oxidase 3, peroxisomal [K00232; EC 1.3.3.6]
* 123197023: acyl-coenzyme A oxidase 3, peroxisomal-like [K00232; EC 1.3.3.6]
* 123199065: acyl-coenzyme A oxidase 2, peroxisomal [K00232; EC 1.3.3.6]
* 123211250: peroxisomal acyl-coenzyme A oxidase 1 [K00232; EC 1.3.3.6]
* 123228072: acyl-coenzyme A oxidase 4, peroxisomal isoform X1 [K00232; EC 1.3.3.6]
* 123200729: LOW QUALITY PROTEIN: probable sarcosine oxidase [K00306; EC 1.5.3.1, 1.5.3.7]
* 123212890: phytanoyl-CoA dioxygenase [K00477; EC 1.14.11.18]
* 123196732: serine--glyoxylate aminotransferase [K00830; EC 2.6.1.44, 2.6.1.45, 2.6.1.51]
* 123205903: serine--glyoxylate aminotransferase-like [K00830; EC 2.6.1.44, 2.6.1.45, 2.6.1.51]
* 123197506: mevalonate kinase-like isoform X1 [K00869; EC 2.7.1.36]
* 123221641: mevalonate kinase-like isoform X1 [K00869; EC 2.7.1.36]
* 123218679: malonyl-CoA decarboxylase, mitochondrial isoform X1 [K01578; EC 4.1.1.9]
* 123210487: hydroxymethylglutaryl-CoA lyase, mitochondrial-like isoform X1 [K01640; EC 4.1.3.4]
* 123221050: hydroxymethylglutaryl-CoA lyase, mitochondrial-like isoform X1 [K01640; EC 4.1.3.4]
* 123225473: hydroxymethylglutaryl-CoA lyase, mitochondrial-like isoform X1 [K01640; EC 4.1.3.4]
* 123203545: long chain acyl-CoA synthetase 9, chloroplastic-like [K01897; EC 6.2.1.3]
* 123204963: long chain acyl-CoA synthetase 4-like [K01897; EC 6.2.1.3]
* 123206111: long chain acyl-CoA synthetase 9, chloroplastic-like [K01897; EC 6.2.1.3]
* 123209395: long chain acyl-CoA synthetase 7, peroxisomal [K01897; EC 6.2.1.3]
* 123211927: long chain acyl-CoA synthetase 4-like [K01897; EC 6.2.1.3]
* 123211995: long chain acyl-CoA synthetase 6, peroxisomal-like [K01897; EC 6.2.1.3]
* 123214875: probable CoA ligase CCL6 [K01897; EC 6.2.1.3]
* 123215437: long chain acyl-CoA synthetase 1-like isoform X1 [K01897; EC 6.2.1.3]
* 123216516: long chain acyl-CoA synthetase 8 [K01897; EC 6.2.1.3]
* 123220260: probable acyl-activating enzyme 16, chloroplastic isoform X1 [K01897; EC 6.2.1.3]
* 123221324: long chain acyl-CoA synthetase 6, peroxisomal-like isoform X1 [K01897; EC 6.2.1.3]
* 123223234: long chain acyl-CoA synthetase 1-like isoform X1 [K01897; EC 6.2.1.3]
* 123227626: probable CoA ligase CCL6 [K01897; EC 6.2.1.3]
* 123229674: LOW QUALITY PROTEIN: long chain acyl-CoA synthetase 9, chloroplastic [K01897; EC 6.2.1.3]
* 123194556: nudix hydrolase 19, chloroplastic-like [K03426; EC 3.6.1.22]
* 123200537: nudix hydrolase 19, chloroplastic [K03426; EC 3.6.1.22]
* 123202646: catalase isozyme 1-like [K03781; EC 1.11.1.6]
* 123229553: catalase isozyme 1 isoform X1 [K03781; EC 1.11.1.6]
* 123229554: catalase isozyme 1-like [K03781; EC 1.11.1.6]
* 123193421: superoxide dismutase [Mn], mitochondrial-like [K04564; EC 1.15.1.1]
* 123207201: superoxide dismutase [Fe], chloroplastic-like [K04564; EC 1.15.1.1]
* 123214561: superoxide dismutase [Fe] 3, chloroplastic isoform X1 [K04564; EC 1.15.1.1]
* 123222383: superoxide dismutase [Fe], chloroplastic-like [K04564; EC 1.15.1.1]
* 123228203: superoxide dismutase [Mn], mitochondrial-like [K04564; EC 1.15.1.1]
* 123196601: superoxide dismutase [Cu-Zn], chloroplastic-like [K04565; EC 1.15.1.1]
* 123209427: superoxide dismutase [Cu-Zn] 2 [K04565; EC 1.15.1.1]
* 123209764: superoxide dismutase [Cu-Zn] [K04565; EC 1.15.1.1]
* 123220973: superoxide dismutase [Cu-Zn]-like [K04565; EC 1.15.1.1]
* 123224726: superoxide dismutase [Cu-Zn], chloroplastic [K04565; EC 1.15.1.1]
* 123215484: LOW QUALITY PROTEIN: 3-ketoacyl CoA thiolase 1, peroxisomal [K07513; EC 2.3.1.16]
* 123220748: 3-ketoacyl-CoA thiolase 2, peroxisomal [K07513; EC 2.3.1.16]
* 123192298: tropinone reductase-like 3 [K11147; EC 1.1.-.-]
* 123202444: peroxisomal (S)-2-hydroxy-acid oxidase-like [K11517; EC 1.1.3.15]
* 123210257: peroxisomal (S)-2-hydroxy-acid oxidase GLO4 isoform X1 [K11517; EC 1.1.3.15]
* 123210334: (S)-2-hydroxy-acid oxidase GLO1 isoform X1 [K11517; EC 1.1.3.15]
* 123217973: peroxisomal (S)-2-hydroxy-acid oxidase-like [K11517; EC 1.1.3.15]
* 123219052: peroxisomal (S)-2-hydroxy-acid oxidase-like isoform X1 [K11517; EC 1.1.3.15]
* 123197953: 2-hydroxyacyl-CoA lyase-like isoform X1 [K12261; EC 4.1.2.63]
* 123225748: 2-hydroxyacyl-CoA lyase-like [K12261; EC 4.1.2.63]
* 123212727: delta(3,5)-Delta(2,4)-dienoyl-CoA isomerase, peroxisomal [K12663; EC 5.3.3.21]
* 123197975: peroxisomal 2,4-dienoyl-CoA reductase [(3E)-enoyl-CoA-producing] [K13237; EC 1.3.1.124]
* 123217195: peroxin-16 [K13335]
* 123204524: peroxisome biogenesis protein 3-1-like [K13336]
* 123211980: peroxisome biogenesis protein 19-2-like [K13337]
* 123219093: peroxin-1 [K13338; EC 3.6.4.-]
* 123223864: peroxin-6 [K13339; EC 3.6.4.-]
* 123193417: peroxin-7 [K13341]
* 123211935: peroxisomal membrane protein PEX14-like [K13343]
* 123196961: peroxisomal membrane protein 13 [K13344]
* 123208404: peroxin-12 [K13345]
* 123200788: peroxin-10 [K13346; EC 2.3.2.27]
* 123194796: PXMP2/4 family protein 2-like [K13348]
* 123205716: fatty acyl-CoA reductase 2, chloroplastic-like [K13356; EC 1.2.1.84]
* 123205717: fatty acyl-CoA reductase 2, chloroplastic-like [K13356; EC 1.2.1.84]
* 123205728: fatty acyl-CoA reductase 2, chloroplastic-like [K13356; EC 1.2.1.84]
* 123206494: probable fatty acyl-CoA reductase 4 [K13356; EC 1.2.1.84]
* 123208582: probable fatty acyl-CoA reductase 4 [K13356; EC 1.2.1.84]
* 123208657: fatty acyl-CoA reductase 3-like [K13356; EC 1.2.1.84]
* 123209297: probable fatty acyl-CoA reductase 4 [K13356; EC 1.2.1.84]
* 123209298: fatty acyl-CoA reductase 1-like isoform X1 [K13356; EC 1.2.1.84]
* 123211461: fatty acyl-CoA reductase 2, chloroplastic [K13356; EC 1.2.1.84]
* 123219888: fatty acyl-CoA reductase 2, chloroplastic-like isoform X1 [K13356; EC 1.2.1.84]
* 123221401: fatty acyl-CoA reductase 2, chloroplastic-like [K13356; EC 1.2.1.84]
* 123221404: fatty acyl-CoA reductase 2, chloroplastic-like [K13356; EC 1.2.1.84]
* 123226160: fatty acyl-CoA reductase 3-like [K13356; EC 1.2.1.84]
* 123199047: ABC transporter D family member 1-like [K25819; EC 7.6.2.4]
* 123222468: ABC transporter D family member 1-like isoform X1 [K25819; EC 7.6.2.4]

Name of this pathway: Peroxisome - Mangifera indica (mango)
KEGG pathway minc04146
Class: Cellular Processes > Transport and catabolism
